# Flagellar assembly - Pseudoalteromonas issachenkonii
KEGG pathway pia02040
Organism: Pseudoalteromonas issachenkonii (Prokaryotes > Bacteria > other Gammaproteobacteria > Pseudoalteromonas)
Projected from a reference pathway through KEGG orthologs, so not all of it need apply to this organism.
Only part of this genome's gene assignments is listed here.
Class: Cellular Processes > Cell motility

Genes:
PI2015_0866: flagellar basal body P-ring biosynthesis protein FlgA [K02386]
PI2015_2236: Flagellar biosynthesis assembly of basal-body periplasmic P-ring [K02386]
PI2015_0867: Flagellar basal body rod protein FlgB [K02387]
PI2015_2233: Flagellar basal body rod protein FlgB [K02387]
PI2015_0868: LfgC [K02388]
PI2015_2232: Flagellar biosynthesis cell-proximal portion of basal-body rod [K02388]
PI2015_0869: LfgD [K02389]
PI2015_2231: Flagellar basal body rod modification protein [K02389]
PI2015_0870: Flagellar hook protein FlgE [K02390]
PI2015_2230: Flagellar hook protein E [K02390]
PI2015_0871: FlgFL [K02391]
PI2015_2229: Flagellar biosynthesis cell-proximal portion of basal-body rod [K02391]
PI2015_0872: Flagellar basal-body rod FlgG [K02392]
PI2015_2228: Flagellar basal body rod protein FlgG [K02392]
PI2015_0873: Flagellar L-ring protein [K02393]
PI2015_2227: Flagellar L-ring protein [K02393]
PI2015_0874: Flagellar P-ring protein [K02394]
PI2015_2226: Flagellar P-ring protein [K02394]
PI2015_0875: Putative flagellar protein [K02395]
PI2015_2225: glucosaminidase [K02395]
PI2015_0876: Lateral flagellar hook-associated protein [K02396]
PI2015_2224: Flagellar hook-associated [K02396]
PI2015_0877: Lateral flagellar hook-associated protein, LfgL [K02397]
PI2015_2223: Flagellar hook-associated protein FlgL [K02397]
PI2015_0865: hypothetical protein [K02398]
PI2015_2237: Negative regulator of flagellin synthesis [K02398]
PI2015_0864: hypothetical protein [K02399]
PI2015_2238: Flagellar biosynthesis chaperone [K02399]
PI2015_0895: Lateral flagellar biosynthesis protein [K02400]
PI2015_2183: Flagellar biosynthesis protein FlhA [K02400]
PI2015_0894: Flagellar biosynthetic protein [K02401]
PI2015_2184: Flagellar biosynthesis protein FlhB [K02401]
PI2015_0885: LafS [K02405]
PI2015_2180: RNA polymerase sigma factor FliA [K02405]
PI2015_0879: Lateral flagellin LafA [K02406]
PI2015_2221: flagellin [K02406]
PI2015_2222: flagellin [K02406]
PI2015_0880: LafB [K02407]
PI2015_2219: Flagellar hook-associated protein [K02407]
PI2015_0898: Lateral flagellar hook basal body protein, LfiE [K02408]
PI2015_2198: Flagellar hook-basal body complex protein FliE [K02408]
PI2015_0899: flagellar M-ring protein FliF [K02409]
PI2015_2197: Flagellar M-ring protein [K02409]
PI2015_0900: FliGL [K02410]
PI2015_2196: Flagellar motor switch protein FliG [K02410]
PI2015_2195: flagellar assembly protein FliH [K02411]
PI2015_0902: Putative FliI, flagellum-specific ATP synthase [K02412; EC 7.4.2.8]
PI2015_2194: Flagellum-specific ATP synthase [K02412; EC 7.4.2.8]
PI2015_2193: Flagellar FliJ protein [K02413]
PI2015_0883: LafE [K02414]
PI2015_2192: flagellar hook-length control protein [K02414]
PI2015_0755: Flagellar basal body-associated protein FliL-like protein [K02415]
PI2015_0884: LafF [K02415]
PI2015_2191: Flagellar basal body-associated protein FliL [K02415]
PI2015_2190: Flagellar motor switch protein FliM [K02416]
PI2015_0890: Flagellar motor switch protein FliN [K02417]
PI2015_2189: Flagellar motor switch protein [K02417]
PI2015_2188: flagellar protein [K02418]
PI2015_0891: Flagellar biosynthesis protein FliP [K02419]
PI2015_2187: Flagellar biosynthesis protein FliP [K02419]
PI2015_0892: Flagellar biosynthetic protein FliQ [K02420]
PI2015_2186: Flagellar biosynthesis [K02420]
PI2015_0893: Flagellar biosynthetic protein fliR [K02421]
PI2015_2185: Flagellar biosynthetic protein fliR [K02421]
PI2015_0881: LafC [K02422]
PI2015_2203: Flagellar biosynthesis protein [K02422]
PI2015_0726: Flagellar motor protein PomA [K02556]
PI2015_0886: LafT [K02556]
PI2015_2175: Chemotaxis motA protein [K02556]
PI2015_0727: Chemotaxis protein MotB [K02557]
PI2015_0887: Chemotaxis LafU protein [K02557]
PI2015_2174: chemotaxis protein [K02557]
PI2015_2239: flagellar protein FlgP [K09860]
PI2015_2202: Flagellar regulatory protein A (Polar flagellae) [K10941]
PI2015_0897: Fis family transcriptional regulator [K10943]
PI2015_2199: Sigma-54 dependent response regulator regulation of polar flagellae expression [K10943]
PI2015_2754: Polar flagellar protein [K21217]
PI2015_0896: Putative sodium-type flagellar protein MotY [K21218]
PI2015_2102: Component of sodium-driven polar flagellar motor [K21218]
